AGORA2 Clostridium botulinum A3 str Loch Maree: genome-scale metabolic model of Clostridium botulinum A3 str Loch Maree (version 2.01)
AGORA2 reconstructs the metabolism of human-associated microbes: drafts from KBase/ModelSEED refined with the DEMETER pipeline (Heinken et al. 2023, PMID 36658342).

The model has 1682 reactions, 1630 metabolites and 1255 genes. Metabolites by compartment: cytosol 1456, extracellular space 174.

Subsystems (reactions, genes):
- Glycerophospholipid metabolism: 201, 63
- Transport, extracellular: 189, 183
- Exchange/demand reaction: 189, 142
- Fatty acid synthesis: 107, 8
- Cell wall biosynthesis: 63, 42
- Nucleotide interconversion: 58, 59
- Xenobiotics metabolism: 52, 33
- Arginine and proline metabolism: 34, 65
- Glycolysis/gluconeogenesis: 34, 41
- Vitamin B12 metabolism: 31, 25
- Folate metabolism: 28, 29
- Methionine and cysteine metabolism: 23, 30
- Pyruvate metabolism: 21, 39
- Pyrimidine synthesis: 21, 19
- NAD metabolism: 21, 23
- Glycine, serine, alanine, and threonine metabolism: 20, 35
- Ubiquinone and other terpenoid-quinone biosynthesis: 18, 2
- Purine catabolism: 18, 31
- Peptide metabolism: 18, 9
- Pyrimidine catabolism: 18, 23
- Flavonoid, isoflavonoid, and polyphenol metabolism: 17, 15
- Phenylalanine metabolism: 17, 26
- Fatty acid oxidation: 16, 14
- Terpenoid backbone biosynthesis: 16, 14
- Starch and sucrose metabolism: 15, 13
- Aminosugar metabolism: 15, 36
- Miscellaneous: 15, 25
- Tryptophan metabolism: 14, 16
- Pentose phosphate pathway: 14, 22
- Citric acid cycle: 13, 13
- Valine, leucine, and isoleucine metabolism: 13, 7
- Vitamin B6 metabolism: 13, 20
- Vitamin B2 metabolism: 13, 16
- Lysine metabolism: 12, 16
- CoA synthesis: 12, 12
- Propanoate metabolism: 12, 18
- Butanoate metabolism: 12, 16
- Glutamate metabolism: 12, 20
- Valerate metabolism: 11, 0
- Pentose and glucuronate interconversions: 11, 17
- Fructose and mannose metabolism: 11, 19
- Purine synthesis: 11, 11
- Alanine and aspartate metabolism: 11, 24
- Thiamine metabolism: 11, 22
- Reactions with no subsystem: 11, 20
- Tyrosine metabolism: 10, 28
- Beta-alanine metabolism: 9, 13
- Urea cycle: 8, 19
- Aminobenzoate degradation: 7, 7
- Heme synthesis: 7, 5
- Selenoamino acid metabolism: 6, 8
- Drug metabolism: 5, 5
- Sulfur metabolism: 5, 18
- Nucleotide sugar metabolism: 5, 12
- Glutathione metabolism: 5, 11
- Biotin metabolism: 5, 6
- Benzoate degradation: 5, 6
- Cholesterol metabolism: 5, 6
- Histidine metabolism: 5, 6
- Galactose metabolism: 5, 11
- Glyoxylate and dicarboxylate metabolism: 5, 9
- Nucleotide salvage pathway: 4, 10
- Others: 4, 6
- Inositol phosphate metabolism: 4, 5
- O-glycan degradation: 4, 1
- Vitamin A metabolism: 4, 6
- Zeatin biosynthesis: 3, 3
- Fluorobenzoate degradation: 3, 1
- Plant polysaccharide degradation: 3, 5
- Tetrahydrobiopterin metabolism: 3, 3
- Squalene and cholesterol synthesis: 3, 4
- Methane metabolism: 3, 2
- Xylene degradation: 3, 2
- ROS detoxification: 3, 8
- Cyanoamino acid metabolism: 2, 9
- Tropane, piperidine and pyridine alkaloid biosynthesis: 2, 3
- Lipopolysaccharide biosynthesis: 2, 4
- N-glycan degradation: 2, 1
- Atrazine degradation: 2, 5
- Polyketide sugar unit biosynthesis: 2, 3
- Vitamin C metabolism: 2, 1
- Bile acid metabolism: 2, 14
- tRNA Charging: 2, 1
- Naphthalene degradation: 2, 3
- Biosynthesis of siderophore group nonribosomal peptides: 2, 3
- Taurine and hypotaurine metabolism: 2, 10
- Histone phosphorylation: 2, 4
- Limonene and pinene degradation: 2, 2
- Isoquinoline alkaloid biosynthesis: 2, 4
- Steroid metabolism: 1, 1
- Polycyclic aromatic hydrocarbon degradation: 1, 1
- Phosphonate and phosphinate metabolism: 1, 1
- Indole alkaloid biosynthesis: 1, 1
- Caffeine metabolism: 1, 1
- Toluene degradation: 1, 1
- Nicotine degradation: 1, 1
- Ascorbate and aldarate metabolism: 1, 2
- Geraniol degradation: 1, 2
- Nitrogen metabolism: 1, 2
- Primary amine metabolism: 1, 2
- Chloroalkane and chloroalkene degradation: 1, 1
- Oxalate metabolism: 1, 1
- Aminophosphonate metabolism: 1, 1
- Oxidative phosphorylation: 1, 2
- Lipoate metabolism: 1, 2
- Carbon fixation in photosynthetic organisms: 1, 3
- Unassigned: 1, 1
- Bile acid synthesis: 1, 3